6-hydroxymethyl-dihydropterin diphosphate biosynthesis I

Organism: Dioscorea rotundata
Source: DrotundataCyc enzyme list, placed on PMN pathways by enzyme name (computationally predicted pathway/genome database)

Identifier: PWY-6147
Pathway class: 6-Hydroxymethyl-Dihydropterin Diphosphate Biosynthesis
Evidence in the reference record: experimental

Summary (from the reference record of this pathway):
6-hydroxymethyl-dihydropterin diphosphate is the pterin precursor for the biosynthesis of several important cofactors, including tetrahydrofolate, methanopterin and sarcinapterin. This pterin is synthesized from GTP in a pathway that starts with GTP cyclohydrolase I, which converts GTP into 7,8-dihydroneopterin triphosphate. The triphosphate motif is removed by process that is still not completely understood, and the resulting 7,8-dihydro-D-neopterin is converted to 6-hydroxymethyl-7,8-dihydropterin by dihydroneopterin aldolase (FolB). In plants the pterin moiety is formed from GTP in the cytosol.

Reaction steps:
1. GTP + H2O => H+ + formate + 7,8-dihydroneopterin 3'-triphosphate (EC 3.5.4.16; GTP-CYCLOHYDRO-I-RXN)
   enzyme: GTP cyclohydrolase I, encoded by DRNTG_34465, DRNTG_01460
2. 7,8-dihydroneopterin 3'-triphosphate + H2O => H+ + 7,8-dihydroneopterin 3'-phosphate + diphosphate (EC 3.6.1.67; H2NEOPTERINP3PYROPHOSPHOHYDRO-RXN)
   enzyme: dihydroneopterin triphosphate diphosphatase, encoded by DRNTG_32524
3. 7,8-dihydroneopterin 3'-phosphate + H2O => D-erythro-7,8-dihydroneopterin + phosphate (EC 3.6.1; DIHYDRONEOPTERIN-MONO-P-DEPHOS-RXN)
   no enzyme is linked to this step in the database
4. D-erythro-7,8-dihydroneopterin => glycolaldehyde + 6-(hydroxymethyl)-7,8-dihydropterin (EC 4.1.2.25; H2NEOPTERINALDOL-RXN)
   enzyme: dihydroneopterin aldolase, encoded by DRNTG_11679
5. 6-(hydroxymethyl)-7,8-dihydropterin + ATP => H+ + (7,8-dihydropterin-6-yl)methyl diphosphate + AMP (EC 2.7.6.3; H2PTERIDINEPYROPHOSPHOKIN-RXN)
   enzyme: 2-amino-4-hydroxy-6-hydroxymethyldihydropteridine diphosphokinase, encoded by DRNTG_09639

Genes (5): DRNTG_34465, DRNTG_01460, DRNTG_32524, DRNTG_11679, DRNTG_09639
